Urea degradation in Metabacillus sediminilitoris

Class: Nitrogen metabolism. Proteins placed by automatic annotation (unreviewed entries).

Sub-pathway: CO(2) and NH(3) from urea (urease route)
Step 1 of 1: urease (EC 3.5.1.5). Genes: ureB (E6W99_08710, A0A4S4BYZ8), ureC (E6W99_08705, A0A4S4C094), ureA (E6W99_08715, A0A4S4C483)
  urea + 2 H2O + H(+) = hydrogencarbonate + 2 NH4(+) [RHEA:20557]
